Organism: Dolichospermum compactum NIES-806. Proteins placed by automatic annotation (unreviewed entries).

Sub-pathway: L-homocysteine from S-adenosyl-L-homocysteine
Step 1 of 1: adenosylhomocysteinase (EC 3.13.2.1). Genes: ahcY (NIES806_09570, A0A1Z4V0C6)
  S-adenosyl-L-homocysteine + H2O = L-homocysteine + adenosine [RHEA:21708]

Pathway: L-homocysteine biosynthesis (amino-acid biosynthesis) in Dolichospermum compactum NIES-806.
